L-lysine degradation via saccharopine pathway in Natronospirillum operosum

Class: Amino-acid degradation. Proteins placed by automatic annotation (unreviewed entries).

Sub-pathway: glutaryl-CoA from L-lysine
Step 6 of 6: dihydrolipoyllysine-residue succinyltransferase (EC 2.3.1.61). Genes: odhB (E4656_04615, A0A4Z0WGM5)
  N(6)-[(R)-dihydrolipoyl]-L-lysyl-[protein] + succinyl-CoA = N(6)-[(R)-S(8)-succinyldihydrolipoyl]-L-lysyl-[protein] + CoA [RHEA:15213]
